superpathway of choline biosynthesis

Organism: Solanum lycopersicum
Source: TomatoCyc table of 20230103 (computationally predicted pathway/genome database)

Identifier: PWY-4762
Pathway class: Fatty Acid and Lipid Biosynthesis
Sub-pathways: choline biosynthesis III; choline biosynthesis II; choline biosynthesis I
Evidence in the reference record: curator inference

Summary (from the reference record of this pathway):
Summary from MetaCyc: Choline is a fundamental metabolite in plants because of its contribution to the synthesis of the membrane phospholipid phosphatidylcholine, which accounts for 40 to 60% of lipids in non-plastid plant membranes [PMID 12215503]. Choline is also a precursor for the formation of glycine betaine (glycine betaine biosynthesis III (plants)) in certain plants such as spinach, where this osmoprotectant is accumulated and confers also tolerance to salinity, drought, and other environmental stresses. In addition choline has been recognized as an essential nutrient for humans [PMID 11481443]. The choline biosynthetic pathway enables plants to decouple choline synthesis from lipid metabolism (Kennedy pathway - triacylglycerol biosynthesis) and provides them with the metabolic flexibility to adapt to environmental conditions where large and variable amounts of choline are beneficial for survival [PMID 11461929]. The first step in choline biosynthesis is the direct decarboxylation of serine to ethanolamine [PMID 11461929], which is catalyzed by a serine decarboxylase unique to plants [PMID 14634155]. Ethanolamine is widely recognized as the entrance compound to choline biosynthesis. The synthesis of choline from ethanolamine may take place at three parallel pathways, where three consecutive N-methylation steps are carried out either on free-bases, phospho-bases [PMID 10799484], phosphatidyl-bases [PMID 11481443] or a mixture of the latter. The biosynthesis of choline appears to be regulated by a feedback response of phosphocholine inhibiting its own synthesis by decreasing N-methyltransferase (PEAMT) activities involved in the pathway [PMID 10799484]. The activity of PEAMT was considerably increased when plants were exposed to salt stress [PMID 10799484] [PMID 12232019], which is consistent with the high demand for choline as osmoprotectant precursor in such plants. The release of choline from the different pathway levels is species-specific. Phosphocholine can either be directly dephosphorylated to release choline as observed in spinach [PMID 12232019] or incorporated into phosphatidylcholine with the subsequent release of choline, as in tobacco [PMID 10806254].

Steps:
[choline biosynthesis I]
1. H+ + L-serine => ethanolamine + CO2 (EC 4.1.1; RXN-5641)
   no enzyme is linked to this step in the database
2. ethanolamine + ATP => H+ + O-phosphoethanolamine + ADP (EC 2.7.1.82; ETHANOLAMINE-KINASE-RXN)
   enzyme: ethanolamine kinase, encoded by Solyc02g069750.3, Solyc04g072020.3, Solyc08g066820.3
3. S-adenosyl-L-methionine + O-phosphoethanolamine => H+ + S-adenosyl-L-homocysteine + N-methylethanolamine phosphate (EC 2.1.1.103; 2.1.1.103-RXN)
   enzyme: phosphoethanolamine N-methyltransferase, encoded by Solyc02g067890.3, Solyc03g118750.4, Solyc06g068950.4, Solyc10g079450.2, Solyc12g040790.2
4. S-adenosyl-L-methionine + N-methylethanolamine phosphate => H+ + N-dimethylethanolamine phosphate + S-adenosyl-L-homocysteine (EC 2.1.1.103; RXN-5642)
   no enzyme is linked to this step in the database
5. S-adenosyl-L-methionine + N-dimethylethanolamine phosphate => H+ + phosphocholine + S-adenosyl-L-homocysteine (EC 2.1.1.103; RXN-5643)
   no enzyme is linked to this step in the database
6. phosphocholine + H2O => choline + phosphate (EC 3.1.3.75; RXN-5647; location: periplasm (sensu Gram-negative Bacteria))
   enzyme: phosphocholine phosphatase, encoded by Solyc06g062550.4, Solyc06g062560.2, Solyc10g024337.2
[choline biosynthesis III]
7. H+ + phosphocholine + CTP => CDP-choline + diphosphate (EC 2.7.7.15; 2.7.7.15-RXN)
   enzyme: CTP:phosphocholine cytidylyltransferase, encoded by Solyc02g068430.4
8. a 1,2-diacyl-sn-glycerol + CDP-choline => a phosphatidylcholine + CMP + H+ (EC 2.7.8.2; RXN-5781)
   enzyme: diacylglycerol cholinephosphotransferase, encoded by Solyc03g116740.3, Solyc05g010440.2, Solyc06g068150.3
9. a phosphatidylcholine + H2O => a phosphatidate + choline + H+ (EC 3.1.4.4; PHOSCHOL-RXN)
   enzyme: phosphatidylcholine cholineesterase, encoded by Solyc01g065720.4, Solyc01g091910.4, Solyc01g100020.4, Solyc01g103900.3, Solyc01g103910.1, Solyc02g061850.4, Solyc02g083340.4, Solyc03g116620.3, Solyc03g121470.5, Solyc04g051140.3, Solyc04g082000.4, Solyc06g068090.3, Solyc08g045740.3, Solyc08g066790.4, Solyc08g066800.4, Solyc08g068580.5, Solyc08g080130.3, Solyc10g024370.3, Solyc12g011170.3
[choline biosynthesis II]
10. S-adenosyl-L-methionine + ethanolamine => H+ + N-monomethylethanolamine + S-adenosyl-L-homocysteine (EC 2.1.1; RXN-5761)
   no enzyme is linked to this step in the database
11. S-adenosyl-L-methionine + N-monomethylethanolamine => H+ + N-dimethylethanolamine + S-adenosyl-L-homocysteine (EC 2.1.1; RXN-5762)
   no enzyme is linked to this step in the database
12. S-adenosyl-L-methionine + N-dimethylethanolamine => H+ + choline + S-adenosyl-L-homocysteine (EC 2.1.1; RXN-5763)
   no enzyme is linked to this step in the database

Genes (34): Solyc02g069750, Solyc04g072020, Solyc08g066820, Solyc02g067890, Solyc03g118750, Solyc06g068950, Solyc10g079450, Solyc12g040790, psi14A, psi14B, Solyc10g024337, Solyc02g068430, Solyc03g116740, Solyc05g010440, Solyc06g068150, Solyc01g065720, Solyc01g091910, Solyc01g100020, Solyc01g103900, Solyc01g103910, Solyc02g061850, Solyc02g083340, Solyc03g116620, Solyc03g121470, Solyc04g051140, Solyc04g082000, PLDa1, Solyc08g045740, PLDa2, TPLD, Solyc08g068580, PLDb1, Solyc10g024370, Solyc12g011170
